Transport reactions in the metabolic network rhea_BIFLO of Bifidobacterium longum (strain NCC 2705)

- H(+) (translocated) [generic compartment 1] + K(+) [generic compartment 1] <=> H(+) (translocated) [generic compartment 2] + K(+) [generic compartment 2]. Genes: BL0545 or BL0194
- 2 H(+) (translocated) [generic compartment 1] + Na(+) [generic compartment 2] <=> 2 H(+) (translocated) [generic compartment 2] + Na(+) [generic compartment 1]. Genes: BL0942
- fluoride [generic compartment 1] <=> fluoride [generic compartment 2]. Genes: BL0547 or BL1091 or BL1092
